Coenzyme metabolism > tetrahydrofolate metabolism > tetrahydrofolate (THF) interconversions > 10-formyl-THF synthetase
Oryza sativa Japonica Group, MapMan bin assignment (MapMan store resource 541)

Identifier: 7.5.7.1
Parent bin: Coenzyme metabolism > tetrahydrofolate metabolism > tetrahydrofolate (THF) interconversions

Genes assigned to this bin (1):
- LOC4347204 (formate--tetrahydrofolate ligase)
